Proline biosynthesis in Paralcaligenes KSB-10

Genome GCF_021266465.1 (Betaproteobacteria); 4 of 4 orthologous groups present.

- ProB, Glutamate 5-kinase (COG0263; EC 2.7.2.11): LSG25_RS12080 (WP_232741180.1, 393 aa)
  L-glutamate + ATP = L-glutamyl 5-phosphate + ADP
- ProA, Gamma-glutamyl phosphate reductase (COG0014; EC 1.2.1.41): LSG25_RS06210 (WP_232744586.1, 412 aa)
  L-glutamate 5-semialdehyde + phosphate + NADP(+) = L-glutamyl 5-phosphate + NADPH + H(+)
- ProC, Pyrroline-5-carboxylate reductase (COG0345; EC 1.5.1.2): LSG25_RS02185 (WP_232743086.1, 277 aa)
  (1) L-proline + NAD(+) = (S)-1-pyrroline-5-carboxylate + NADH + 2 H(+). (2) L-proline + NADP(+) = (S)-1-pyrroline-5-carboxylate + NADPH + 2 H(+)
- OCDMu, Ornithine cyclodeaminase (COG2423; EC 4.3.1.12): LSG25_RS08505 (WP_232744232.1, 370 aa), LSG25_RS10240 (WP_232740843.1, 331 aa), LSG25_RS17775 (WP_232742213.1, 366 aa), LSG25_RS19450 (WP_232742510.1, 306 aa)
  L-ornithine = L-proline + NH4(+)
